S-adenosylmethioninamine biosynthesis in Moesziomyces aphidis

Class: Amine and polyamine biosynthesis. Proteins placed by automatic annotation (unreviewed entries).

Other members. Genes: PaG_05097 (W3VHY8)
